Organism: Streptomyces griseus subsp. griseus NBRC 13350. Proteins placed by automatic annotation (unreviewed entries).

Sub-pathway: iminoaspartate from L-aspartate (oxidase route)
Step 1 of 1: L-aspartate oxidase (EC 1.4.3.16). Genes: SGR_4109 (B1VSI4)
  L-aspartate + O2 = iminosuccinate + H2O2 [RHEA:25876]

Sub-pathway: nicotinate D-ribonucleotide from nicotinate
Step 1 of 1: nicotinate phosphoribosyltransferase (EC 6.3.4.21). Genes: SGR_4622 (B1VVU0)
  5-phospho-alpha-D-ribose 1-diphosphate + nicotinate + ATP + H2O = nicotinate beta-D-ribonucleotide + ADP + phosphate + diphosphate [RHEA:36163]

Sub-pathway: quinolinate from L-kynurenine
Step 2 of 3: kynureninase (EC 3.7.1.3). Genes: kynU (SGR_3413, B1VMD2)
  3-hydroxy-L-kynurenine + H2O = 3-hydroxyanthranilate + L-alanine + H(+) [RHEA:25143]
  L-kynurenine + H2O = anthranilate + L-alanine + H(+) [RHEA:16813]

Sub-pathway: quinolinate from iminoaspartate
Step 1 of 1: quinolinate synthase (EC 2.5.1.72). Genes: nadA (SGR_5346, B1VZQ0)
  iminosuccinate + dihydroxyacetone phosphate = quinolinate + phosphate + 2 H2O + H(+) [RHEA:25888]

Sub-pathway: nicotinate D-ribonucleotide from quinolinate
Step 1 of 1: nicotinate-nucleotide diphosphorylase (carboxylating) (EC 2.4.2.19). Genes: SGR_4110 (B1VSI5)
  nicotinate beta-D-ribonucleotide + CO2 + diphosphate = quinolinate + 5-phospho-alpha-D-ribose 1-diphosphate + 2 H(+) [RHEA:12733]

Sub-pathway: deamido-NAD(+) from nicotinate D-ribonucleotide
Step 1 of 1: nicotinate-nucleotide adenylyltransferase (EC 2.7.7.18). Genes: nadD (SGR_4968, B1VXF1)
  nicotinate beta-D-ribonucleotide + ATP + H(+) = deamido-NAD(+) + diphosphate [RHEA:22860]

Sub-pathway: NAD(+) from deamido-NAD(+) (L-Gln route)
Step 1 of 1: NAD(+) synthase (glutamine-hydrolyzing) (EC 6.3.5.1). Genes: nadE (SGR_5258, B1VZG2)
  deamido-NAD(+) + L-glutamine + ATP + H2O = L-glutamate + AMP + diphosphate + NAD(+) + H(+) [RHEA:24384]

Pathway: NAD(+) biosynthesis (cofactor biosynthesis) in Streptomyces griseus subsp. griseus NBRC 13350.
